# Amino acid metabolism > degradation > aromatic amino acid

Organism: Selaginella moellendorffii
Source: MapMan bin assignment (PLAZA 5.0)

Amino acid metabolism > degradation > aromatic amino acid > aromatic-amino-acid aminotransferase (1):
SMO196G0040

Amino acid metabolism > degradation > aromatic amino acid > aromatic amino acid decarboxylase (6):
- SMO361G0778
- SMO361G0278
- SMO351G0613
- SMO119G0438
- SMO119G0337
- SMO270G0047

Amino acid metabolism > degradation > aromatic amino acid > tyrosine (4):
SMO119G0176 SMO118G0012 SMO203G0007 SMO137G0224

Identifier: 4.2.8
Parent bin: Amino acid metabolism > degradation
Child terms with annotated genes: Amino acid metabolism > degradation > aromatic amino acid > aromatic-amino-acid aminotransferase (1); Amino acid metabolism > degradation > aromatic amino acid > aromatic amino acid decarboxylase (6); Amino acid metabolism > degradation > aromatic amino acid > tyrosine (4)
